Vesicle trafficking > multi-pathway trafficking regulation > vesicle tethering > TRAPP-II complex-specific components
Oryza sativa Japonica Group, MapMan bin assignment (MapMan store resource 541)

Identifier: 22.5.2.6
Parent bin: Vesicle trafficking > multi-pathway trafficking regulation > vesicle tethering
Child terms with annotated genes: Vesicle trafficking > multi-pathway trafficking regulation > vesicle tethering > TRAPP-II complex-specific components > component TRS120/VAN4 (1); Vesicle trafficking > multi-pathway trafficking regulation > vesicle tethering > TRAPP-II complex-specific components > component TRS130/CLUB (1); Vesicle trafficking > multi-pathway trafficking regulation > vesicle tethering > TRAPP-II complex-specific components > component TRAPPC2L (1); Vesicle trafficking > multi-pathway trafficking regulation > vesicle tethering > TRAPP-II complex-specific components > component TRAPPC13 (1); Vesicle trafficking > multi-pathway trafficking regulation > vesicle tethering > TRAPP-II complex-specific components > plant-specific component TRIPP (1)

Vesicle trafficking > multi-pathway trafficking regulation > vesicle tethering > TRAPP-II complex-specific components > component TRS120/VAN4 (1):
LOC4336316

Vesicle trafficking > multi-pathway trafficking regulation > vesicle tethering > TRAPP-II complex-specific components > component TRS130/CLUB (1):
LOC4352484

Vesicle trafficking > multi-pathway trafficking regulation > vesicle tethering > TRAPP-II complex-specific components > component TRAPPC2L (1):
- LOC4347731 (uncharacterized LOC4347731)

Vesicle trafficking > multi-pathway trafficking regulation > vesicle tethering > TRAPP-II complex-specific components > component TRAPPC13 (1):
LOC4349022

Vesicle trafficking > multi-pathway trafficking regulation > vesicle tethering > TRAPP-II complex-specific components > plant-specific component TRIPP (1):
- LOC4331653 (uncharacterized LOC4331653)
